Organism: Solanum lycopersicum
Source: TomatoCyc table of 20230103 (computationally predicted pathway/genome database)

Reaction steps:
1. a phytochelatin + glutathione => a phytochelatin + glycine (EC 2.3.2.15)
   enzyme: phytochelatin synthase, encoded by Solyc05g051780.4, Solyc09g072620.4, Solyc12g008640.3

Genes (3): Solyc05g051780, Solyc09g072620, Solyc12g008640

The pathway described above is: phytochelatins biosynthesis

Identifier: PWY-6745
Synonyms: biosynthesis of heavy metal-binding ligands
Pathway class: Detoxification
Evidence in the reference record: computational

Summary (from the reference record of this pathway):
Phytochelatins are oligomers of glutathione that function as metal chelators and are vital for heavy metal detoxification by organisms [PMID 19224399]. They are widely distributed among living organisms including fungi, algae, nematodes and higher plants. Phytochelatins are formed by the action of the enzyme phytochelatin synthase [PMID 21369921]. The enzyme mechanism has been studied in detail and it appears that the substrate is glutathione molecules with blocked thiol groups. Increase in the amount of heavy metals leads to glutathione being blocked, which in turn results in increased phytochelatin synthase activity in the cells [PMID 19067014, 19017114]. In higher plants the phytochelatins are transported to the vacuoles for the sequestering of metal ions away from proteins in the cytosol.
